biotin biosynthesis I in Aliivibrio finisterrensis
Subsystem of Aliivibrio_finisterrensis_MAG_01_testmultiplegenomes (TheMEMOLab/SalmonMicrobialGenomeAtlas_SMGA), a genome-scale metabolic model of Aliivibrio finisterrensis. It holds 5 reactions and 3 genes.
The model file names no subsystems; reactions are grouped by the subsystem or pathway that their identifiers have in BiGG, VMH, KEGG or MetaCyc, so a group may be only a fragment of its pathway.

1. RXN 11477c, EC 4.2.1.59
   3-Hydroxyglutaryl-ACP-methyl-ester -> H2O + Enoylglutaryl-ACP-methyl-esters  (cytosol)
   Genes: Aliivibrio_finisterrensis_MAG_01__testmultiplegenomes.RAST.CDS.821

2. RXN 11478c, EC 1.3.1.10
   H+ + NADPH + Enoylglutaryl-ACP-methyl-esters <-> NADP+ + Glutaryl-ACP-methyl-esters  (cytosol)
   Genes: Aliivibrio_finisterrensis_MAG_01__testmultiplegenomes.RAST.CDS.588

3. RXN 11479c, EC 2.3.1.41
   Malonyl-[acyl-carrier protein] + Glutaryl-ACP-methyl-esters -> CO2 + ACP + 3-Ketopimeloyl-ACP-methyl-esters  (cytosol)
   Genes: Aliivibrio_finisterrensis_MAG_01__testmultiplegenomes.RAST.CDS.1588

4. 3 oxo glutaryl acp methyl ester synthase
   Malonyl-[acyl-carrier protein] + Malonyl-acp-methyl-ester <-> CO2 + ACP + 3-Ketoglutaryl-ACP-methyl-ester  (cytosol)
   Genes: Aliivibrio_finisterrensis_MAG_01__testmultiplegenomes.RAST.CDS.1588

5. RXN 11481c, EC 4.2.1.59
   3-hydroxypimeloyl-ACP-methyl-esters -> H2O + Enoylpimeloyl-ACP-methyl-esters  (cytosol)
   Genes: Aliivibrio_finisterrensis_MAG_01__testmultiplegenomes.RAST.CDS.821